# GRMZM2G002128 targets

Organism: Zea mays
Source: PlantRegMap
Method: promoter motif matches that lie in conserved elements or pass the FunTFBS conservation filter

Targets with a functional binding site (FunTFBS) (15):
GRMZM2G053531, GRMZM2G324478, GRMZM2G044569, GRMZM2G312521, GRMZM2G001297, GRMZM2G072034, GRMZM2G481604, GRMZM2G153766, GRMZM2G067022, GRMZM2G150160, GRMZM2G036099, GRMZM2G157458, GRMZM2G009958, GRMZM2G048854, GRMZM2G117544

Targets with a motif in a conserved element (57):
GRMZM2G075144, GRMZM2G074017, GRMZM5G874903, GRMZM2G132628, GRMZM5G863837, GRMZM2G174202, GRMZM2G123277, GRMZM2G324423, GRMZM2G073950, GRMZM2G448895, GRMZM2G180951, GRMZM2G102365, GRMZM5G863003, MIR399j, GRMZM2G027697, GRMZM2G024192, GRMZM2G013038, GRMZM2G104572, GRMZM2G324719, GRMZM2G007038, GRMZM2G314488, GRMZM2G366150, GRMZM2G077299, GRMZM5G813909, GRMZM2G530440,
GRMZM2G383093, GRMZM2G030252, GRMZM5G849915, GRMZM2G356155, GRMZM2G118462, GRMZM2G155836, GRMZM2G114748, GRMZM5G873271, GRMZM2G056270, GRMZM2G405090, GRMZM2G142927, GRMZM2G034052, GRMZM2G102878, GRMZM5G806488, GRMZM2G025903, GRMZM5G822170, GRMZM5G851921, GRMZM2G152105, GRMZM2G177300, GRMZM5G826875, GRMZM5G861451, GRMZM2G028108, GRMZM2G063258, GRMZM2G129575, GRMZM5G821439,
GRMZM2G443111, GRMZM2G120724, GRMZM2G027563, GRMZM2G102382, GRMZM5G877708, GRMZM2G156079, GRMZM2G166035

Family: MYB_related
